L-cysteine biosynthesis in Thiopseudomonas denitrificans

Class: Amino-acid biosynthesis. Proteins placed by automatic annotation (unreviewed entries).

Sub-pathway: L-cysteine from L-serine
Step 2 of 2: cysteine synthase (EC 2.5.1.47). Genes: DFQ45_103181 (A0A4R6TZF9), DFQ45_104117 (A0A4R6U042)
  O-acetyl-L-serine + hydrogen sulfide = L-cysteine + acetate [RHEA:14829]
